One subsystem of 157792.3 (emmamglass/ProbioticsAndWomensHealth), a genome-scale metabolic model of Halopseudomonas xiamenensis: 3 reactions and 3 genes.
The model file names no subsystems; reactions are grouped by the subsystem or pathway that their identifiers have in BiGG, VMH, KEGG or MetaCyc, so a group may be only a fragment of its pathway.
The model names genes by KEGG entries, such as psj:PSJM300_06760. These are probably homologs, not this organism's own genes.

1. rxn07689, EC 2.3.1.16
   (+)-7-Isojasmonic acid CoA + Acetyl-CoA <=> 3-Oxo-OPC4-CoA + CoA  (cytosol)
   Genes: psj:PSJM300_06760 or mad:HP15_49 or mhc:MARHY0270

2. rxn07681, EC 2.3.1.16
   OPC6-CoA + Acetyl-CoA <=> 3-Oxo-OPC8-CoA + CoA  (cytosol)
   Genes: psj:PSJM300_06760 or mad:HP15_49 or mhc:MARHY0270

3. rxn07685, EC 2.3.1.16
   OPC4-CoA + Acetyl-CoA <=> 3-Oxo-OPC6-CoA + CoA  (cytosol)
   Genes: psj:PSJM300_06760 or mad:HP15_49 or mhc:MARHY0270

Genes: psj:PSJM300_06760, mad:HP15_49, mhc:MARHY0270

Subsystem: alpha-Linolenic acid metabolism